MapMan bin: Vesicle trafficking > post-Golgi trafficking > vesicle tethering > TRAPP-II complex-specific components > component TRS130/CLUB
Species: Trifolium pratense
Database: MapMan bin assignment (PLAZA 5.0)
Identifier: 22.3.4.6.2
Parent bin: Vesicle trafficking > post-Golgi trafficking > vesicle tethering > TRAPP-II complex-specific components

Genes assigned to this bin (1):
- TPR.G39014
